L-homocysteine biosynthesis in Paragemmobacter kunshanensis

Class: Amino-acid biosynthesis. Proteins placed by automatic annotation (unreviewed entries).

Sub-pathway: L-homocysteine from S-adenosyl-L-homocysteine
Step 1 of 1: adenosylhomocysteinase (EC 3.13.2.1). Genes: ahcY (G5V65_02080, A0A6M1TII5)
  S-adenosyl-L-homocysteine + H2O = L-homocysteine + adenosine [RHEA:21708]
